Methylerythritol phosphate pathway

Organism: Corchorus capsularis
Source: Plant Reactome R-CCP-1119464; GO: isopentenyl diphosphate biosynthetic process, methylerythritol phosphate pathway (GO:0019288)

Inferred computationally, by protein orthology, from the curated rice pathway; names of forms and residue numbers follow that pathway's proteins.

Parent pathway: Cofactor biosyntheses

Steps, following the curated links (steps without a link are placed after those that make their inputs):

(1) 1-deoxy-D-xylulose-5-phosphate synthase
GA3P + PYR => 1-deoxy-D-xylulose 5-phosphate + CO2
Location: plastid stroma
Catalyst: 1-deoxy-D-xylulose-5-phosphate synthase, 1-deoxy-D-xylulose-5-phosphate synthase activity (EC 2.2.1.7)
Where:
  GA3P = D-glyceraldehyde 3-phosphate(2-)
  PYR = pyruvate
  1-deoxy-D-xylulose-5-phosphate synthase = any of CCACVL1_28379, CCACVL1_04691

(2) 2-C-methyl-D-erythritol-4-phosphate+NADP+->1-deoxy-D-xylulose 5-phosphate+NADPH
1-deoxy-D-xylulose 5-phosphate + NADPH => 2-C-methyl-D-erythritol-4-phosphate + NADP+
Location: plastid stroma
Catalyst: CCACVL1_12407, 1-deoxy-D-xylulose-5-phosphate reductoisomerase activity (EC 1.1.1.267)
Where:
  2-C-methyl-D-erythritol-4-phosphate = 2-C-methyl-D-erythritol 4-(dihydrogen phosphate)
Follows, from another pathway: 1-deoxy-D-xylulose-5-phosphate synthase (in Pyridoxal 5'-phosphate biosynthesis)
Leads to: step 3

(3) 2-C-methyl-D-erythritol 4-phosphate cytidylyltransferase
2-C-methyl-D-erythritol-4-phosphate + CTP => 4-(cytidine 5'-diphospho)-2-C-methyl-D-erythritol + PPi
Location: plastid stroma
Catalyst: CCACVL1_15889, 2-C-methyl-D-erythritol 4-phosphate cytidylyltransferase activity (EC 2.7.7.60)
Where:
  4-(cytidine 5'-diphospho)-2-C-methyl-D-erythritol = 4-CDP-2-C-methyl-D-erythritol
Leads to: step 4

(4) 4-(cytidine 5'-diphospho)-2-C-methyl-D-erythritol kinase
4-(cytidine 5'-diphospho)-2-C-methyl-D-erythritol + ATP => 2-phospho-4-(cytidine 5'-diphospho)-2-C-methyl-D-erythritol + ADP
Location: plastid stroma
Catalyst: CCACVL1_29967, 4-(cytidine 5'-diphospho)-2-C-methyl-D-erythritol kinase activity (EC 2.7.1.148)
Where:
  2-phospho-4-(cytidine 5'-diphospho)-2-C-methyl-D-erythritol = 4-CDP-2-C-methyl-D-erythritol 2-phosphate
Leads to: step 5

(5) 2-C-methyl-D-erythritol 2,4-cyclodiphosphate synthase
2-phospho-4-(cytidine 5'-diphospho)-2-C-methyl-D-erythritol => 2-C-methyl-D-erythritol-2,4-cyclodiphosphate + cytidine 5'-monophosphate
Location: plastid stroma
Catalyst: 2-C-methyl-D-erythritol 2,4-cyclodiphosphate synthase., 2-C-methyl-D-erythritol 2,4-cyclodiphosphate synthase activity (EC 4.6.1.12)
Where:
  2-C-methyl-D-erythritol-2,4-cyclodiphosphate = 2-C-methyl-D-erythritol 2,4-cyclic diphosphate
  2-C-methyl-D-erythritol 2,4-cyclodiphosphate synthase. = any of CCACVL1_13557, CCACVL1_14084
Leads to: step 6

(6) 1-hydroxy-2-methyl-2-(E)-butenyl 4-diphosphate+H2O+a protein disulfide->2-C-methyl-D-erythritol-2,4-cyclodiphosphate+a protein dithiol
2-C-methyl-D-erythritol-2,4-cyclodiphosphate + a protein dithiol => 1-hydroxy-2-methyl-2-(E)-butenyl 4-diphosphate + a protein disulfide + H2O
Location: plastid stroma
Catalyst: CCACVL1_20494, oxidoreductase activity, acting on CH or CH2 groups, disulfide as acceptor (EC 1.17.4)
Where:
  a protein dithiol = protein dithiol
  1-hydroxy-2-methyl-2-(E)-butenyl 4-diphosphate = (2E)-4-hydroxy-3-methylbut-2-en-1-yl diphosphate
  a protein disulfide = protein disulfide

(7) 1-hydroxy-2-methyl-2-(E)-butenyl 4-diphosphate+NAD(P)H+H+->delta3-isopentenyl-PP+NAD(P)++H2O
1-hydroxy-2-methyl-2-(E)-butenyl 4-diphosphate + NAD(P)H + H+ => IPPP + H2O + NAD(P)+
Location: plastid stroma
Catalyst: CCACVL1_17135, 4-hydroxy-3-methylbut-2-enyl diphosphate reductase activity (EC 1.17.7.4)
Where:
  NAD(P)H = any of NADH, NADPH
  IPPP = isopentenyl diphosphate(3-)
  NAD(P)+ = any of NAD+, NADP+
Leads to: step 8
Leads on, in another pathway, to: isopentenyl-diphosphate delta-isomerase (in Mevalonate pathway)

(8) Isopentenyl-diphosphate delta-isomerase
IPPP => DMAPP
Location: plastid stroma
Where:
  DMAPP = prenyl diphosphate
Follows, from another pathway: diphosphomevalonate decarboxylase (in Mevalonate pathway)

(9) 1-hydroxy-2-methyl-2-(E)-butenyl 4-diphosphate+NAD(P)H+H+->dimethylallyl-PP+NAD(P)++H2O
1-hydroxy-2-methyl-2-(E)-butenyl 4-diphosphate + NAD(P)H + H+ => DMAPP + NAD(P)+ + H2O
Location: plastid stroma
Catalyst: CCACVL1_17135, 4-hydroxy-3-methylbut-2-enyl diphosphate reductase activity (EC 1.17.7.4)

Members (9): CCACVL1_04691, CCACVL1_12407, CCACVL1_13557, CCACVL1_14084, CCACVL1_15889, CCACVL1_17135, CCACVL1_20494, CCACVL1_28379, CCACVL1_29967